AGORA2 Nevskia ramosa DSM 11499: Transport, periplasmatic (part 1 of 2)
Organism: Nevskia ramosa DSM 11499
237 reactions.
Reactions are grouped by the subsystem they have in other AGORA2 strains.

- 2-Hydroxyphenylacetate [extracellular] ⇌ 2-Hydroxyphenylacetate [periplasm]. 2-Hydroxyphenylacetate diffusion extracellular to periplasm, no gene assigned.
- 2-Hydroxyphenylacetate [periplasm] + H+ [periplasm] ⇌ 2-Hydroxyphenylacetate [cytoplasm] + H+ [cytoplasm]. 2-Hydroxyphenylacetate transport in via proton symport reversible, periplasmatic, no gene assigned.
- L-dopa [extracellular] ⇌ L-dopa [periplasm]. L-dopa diffusion extracellular to periplasm, no gene assigned.
- L-dopa [periplasm] + H+ [periplasm] → L-dopa [cytoplasm] + H+ [cytoplasm]. L-Dopa transport in via proton symport, periplasmatic, no gene assigned.
- 3-methyl-2-oxopentanoate [extracellular] ⇌ 3-methyl-2-oxopentanoate [periplasm]. 3-methyl-2-oxopentanoate diffusion extracellular to periplasm, no gene assigned.
- 3-methyl-2-oxopentanoate [periplasm] + H+ [periplasm] ⇌ 3-methyl-2-oxopentanoate [cytoplasm] + H+ [cytoplasm]. 3-Methyl-2-oxopentanoate transport via proton symport reversible, periplasmatic, no gene assigned.
- 4-Aminobenzoate [extracellular] ⇌ 4-Aminobenzoate [periplasm]. 4-Aminobenzoate diffusion extracellular to periplasm, no gene assigned.
- 4-Aminobenzoate [periplasm] + H+ [periplasm] → 4-Aminobenzoate [cytoplasm] + H+ [cytoplasm]. 4-aminobenzoic acid transport via proton symport, periplasmatic, no gene assigned.
- 5-hydroxy-L-tryptophan [extracellular] ⇌ 5-hydroxy-L-tryptophan [periplasm]. 5-hydroxy-L-tryptophan diffusion extracellular to periplasm, no gene assigned.
- 5-hydroxy-L-tryptophan [periplasm] + H+ [periplasm] → 5-hydroxy-L-tryptophan [cytoplasm] + H+ [cytoplasm]. L-Dopa transport in via proton symport, periplasmatic, no gene assigned.
- Acetoacetate [extracellular] ⇌ Acetoacetate [periplasm]. acetoacetate diffusion extracellular to periplasm, no gene assigned.
- Acetoacetate [periplasm] + H+ [periplasm] ⇌ Acetoacetate [cytoplasm] + H+ [cytoplasm]. Acetoacetate Transport via Proton Symport, periplasmatic, no gene assigned.
- Acetaldehyde [extracellular] ⇌ Acetaldehyde [periplasm]. acetaldehyde diffusion extracellular to periplasm, no gene assigned.
- Acetaldehyde [periplasm] ⇌ Acetaldehyde [cytoplasm]. Acetaldehyde Reversible Transport, periplasmatic, no gene assigned.
- N-acetyl-D-glucosamine [extracellular] ⇌ N-acetyl-D-glucosamine [periplasm]. N-acetyl-D-glucosamine diffusion extracellular to periplasm, no gene assigned.
- N-acetyl-D-glucosamine [periplasm] + Phosphoenolpyruvate [cytoplasm] → N-acetyl-D-glucosamine 6-phosphate(2-) [cytoplasm] + Pyruvate [cytoplasm]. N-Acetyl-D-glucosamine transport via PEP:Pyr PTS, periplasmatic, no gene assigned.
- H+ [periplasm] + Pyruvate [periplasm] ⇌ H+ [cytoplasm] + Pyruvate [cytoplasm]. Transport of Pyruvate Reversible via Proton Symport, periplasmatic, no gene assigned.
- Acetate [extracellular] ⇌ Acetate [periplasm]. acetate diffusion extracellular to periplasm, no gene assigned.
- Acetate [periplasm] ⇌ Acetate [cytoplasm]. acetate transporter, periplasmatic, no gene assigned.
- Adenosylcobalamin [extracellular] ⇌ Adenosylcobalamin [periplasm]. Adenosylcobalamin diffusion extracellular to periplasm, no gene assigned.
- Adenosylcobalamin [periplasm] + ATP [cytoplasm] + H2O [cytoplasm] → Adenosylcobalamin [cytoplasm] + ADP [cytoplasm] + H+ [cytoplasm] + phosphate [cytoplasm]. Adenosylcobalamin transport via ABC system, periplasmatic, no gene assigned.
- 2-Oxoglutarate [extracellular] ⇌ 2-Oxoglutarate [periplasm]. 2-Oxoglutarate diffusion extracellular to periplasm, no gene assigned.
- 2-Oxoglutarate [periplasm] + H+ [periplasm] ⇌ 2-Oxoglutarate [cytoplasm] + H+ [cytoplasm]. 2-oxoglutarate reversible transport via symport, periplasmatic, no gene assigned.
- L-alanyl-L-aspartate [extracellular] ⇌ L-alanyl-L-aspartate [periplasm]. L-alanyl-L-aspartate diffusion extracellular to periplasm, no gene assigned.
- L-alanyl-L-aspartate [periplasm] + ATP [cytoplasm] + H2O [cytoplasm] → ADP [cytoplasm] + L-alanyl-L-aspartate [cytoplasm] + H+ [cytoplasm] + phosphate [cytoplasm]. L-alanyl-L-aspartate transport via ABC system, periplasmatic, no gene assigned.
- L-alanyl-L-glutamine [extracellular] ⇌ L-alanyl-L-glutamine [periplasm]. L-alanyl-L-glutamine diffusion extracellular to periplasm, no gene assigned.
- L-alanyl-L-glutamine [periplasm] + ATP [cytoplasm] + H2O [cytoplasm] → ADP [cytoplasm] + L-alanyl-L-glutamine [cytoplasm] + H+ [cytoplasm] + phosphate [cytoplasm]. L-alanyl-L-glutamine transport via ABC system, periplasmatic, no gene assigned.
- L-alanyl-L-glutamate [extracellular] ⇌ L-alanyl-L-glutamate [periplasm]. L-alanyl-L-glutamate diffusion extracellular to periplasm, no gene assigned.
- L-alanyl-L-glutamate [periplasm] + ATP [cytoplasm] + H2O [cytoplasm] → ADP [cytoplasm] + L-alanyl-L-glutamate [cytoplasm] + H+ [cytoplasm] + phosphate [cytoplasm]. L-alanyl-L-glutamate transport via ABC system, periplasmatic, no gene assigned.
- L-alanylglycine [extracellular] ⇌ L-alanylglycine [periplasm]. L-alanylglycine diffusion extracellular to periplasm, no gene assigned.
- L-alanylglycine [periplasm] + ATP [cytoplasm] + H2O [cytoplasm] → ADP [cytoplasm] + L-alanylglycine [cytoplasm] + H+ [cytoplasm] + phosphate [cytoplasm]. L-alanylglycine transport via ABC system, periplasmatic, no gene assigned.
- L-alanyl-L-histidine [extracellular] ⇌ L-alanyl-L-histidine [periplasm]. L-alanyl-L-histidine diffusion extracellular to periplasm, no gene assigned.
- L-alanyl-L-histidine [periplasm] + ATP [cytoplasm] + H2O [cytoplasm] → ADP [cytoplasm] + L-alanyl-L-histidine [cytoplasm] + H+ [cytoplasm] + phosphate [cytoplasm]. L-alanyl-L-histidine transport via ABC system, periplasmatic, no gene assigned.
- L-alanyl-L-leucine [extracellular] ⇌ L-alanyl-L-leucine [periplasm]. L-alanyl-L-leucine diffusion extracellular to periplasm, no gene assigned.
- L-alanyl-L-leucine [periplasm] + ATP [cytoplasm] + H2O [cytoplasm] → ADP [cytoplasm] + L-alanyl-L-leucine [cytoplasm] + H+ [cytoplasm] + phosphate [cytoplasm]. L-alanyl-L-leucine transport via ABC system, periplasmatic, no gene assigned.
- L-alanyl-L-threonine [extracellular] ⇌ L-alanyl-L-threonine [periplasm]. L-alanyl-L-threonine diffusion extracellular to periplasm, no gene assigned.
- L-alanyl-L-threonine [periplasm] + ATP [cytoplasm] + H2O [cytoplasm] → ADP [cytoplasm] + L-alanyl-L-threonine [cytoplasm] + H+ [cytoplasm] + phosphate [cytoplasm]. L-alanyl-L-threonine transport via ABC system, periplasmatic, no gene assigned.
- Arbutin [extracellular] ⇌ Arbutin [periplasm]. Arbutin diffusion extracellular to periplasm, no gene assigned.
- Arbutin [periplasm] + Phosphoenolpyruvate [cytoplasm] → Arbutin 6-phosphate [cytoplasm] + Pyruvate [cytoplasm]. arbutin transport via PEP:Pyr PTS, periplasmatic, no gene assigned.
- L-asparagine [extracellular] ⇌ L-asparagine [periplasm]. L-asparagine diffusion extracellular to periplasm, no gene assigned.
- L-asparagine [periplasm] + H+ [periplasm] ⇌ L-asparagine [cytoplasm] + H+ [cytoplasm]. L-asparagine reversible transport via proton symport, periplasmatic, no gene assigned.
- L-aspartate [extracellular] ⇌ L-aspartate [periplasm]. L-aspartate diffusion extracellular to periplasm, no gene assigned.
- L-aspartate [periplasm] + 2 H+ [periplasm] ⇌ L-aspartate [cytoplasm] + 2 H+ [cytoplasm]. Aspartate transport via proton symport (2 H), periplasmatic, no gene assigned.
- butanesulfonate [extracellular] ⇌ butanesulfonate [periplasm]. butanesulfonate diffusion extracellular to periplasm, no gene assigned.
- ATP [cytoplasm] + butanesulfonate [periplasm] + H2O [cytoplasm] → ADP [cytoplasm] + butanesulfonate [cytoplasm] + H+ [cytoplasm] + phosphate [cytoplasm]. butanesulfonate transport via ABC system, periplasmatic, no gene assigned.
- Butyrate [extracellular] ⇌ Butyrate [periplasm]. butyrate diffusion extracellular to periplasm, no gene assigned.
- Butyrate [periplasm] + H+ [periplasm] → Butyrate [cytoplasm] + H+ [cytoplasm]. Butyrate transport via proton symport, periplasmatic, no gene assigned.
- calcium(2+) [extracellular] ⇌ calcium(2+) [periplasm]. calcium(2+) diffusion extracellular to periplasm (EC 3.6.3.8), no gene assigned.
- calcium(2+) [periplasm] + H+ [cytoplasm] → calcium(2+) [cytoplasm] + H+ [periplasm]. Calcium transport via proton antiport, irreversible, periplasmatic, no gene assigned.
- Cob(I)alamin [extracellular] ⇌ Cob(I)alamin [periplasm]. Cob(I)alamin diffusion extracellular to periplasm, no gene assigned.
- ATP [cytoplasm] + Cob(I)alamin [periplasm] + H2O [cytoplasm] → ADP [cytoplasm] + Cob(I)alamin [cytoplasm] + H+ [cytoplasm] + phosphate [cytoplasm]. Cob(1)alamin transport via ABC system, periplasmatic (EC 3.6.3.33), no gene assigned.
- Cob(II)alamin [extracellular] ⇌ Cob(II)alamin [periplasm]. Cob(II)alamin diffusion extracellular to periplasm, no gene assigned.
- ATP [cytoplasm] + Cob(II)alamin [periplasm] + H2O [cytoplasm] → ADP [cytoplasm] + Cob(II)alamin [cytoplasm] + H+ [cytoplasm] + phosphate [cytoplasm]. Cob(II)alamin transport via ABC system, periplasmatic, no gene assigned.
- ATP [cytoplasm] + Cadmium [cytoplasm] + H2O [cytoplasm] → ADP [cytoplasm] + Cadmium [periplasm] + H+ [cytoplasm] + phosphate [cytoplasm]. cadmium transport out via ABC system, periplasmatic, no gene assigned.
- Cadmium [cytoplasm] + H+ [periplasm] + potassium [periplasm] ⇌ Cadmium [periplasm] + H+ [cytoplasm] + potassium [cytoplasm]. cadmium transport out via antiport, reversible, periplasmatic, no gene assigned.
- Cadmium [extracellular] ⇌ Cadmium [periplasm]. Cadmium diffusion extracellular to periplasm, no gene assigned.
- potassium [periplasm] ⇌ potassium [cytoplasm]. potassium transport via uniport reversible (facilitated diffusion), periplasmatic, no gene assigned.
- H+ [periplasm] + potassium [cytoplasm] → H+ [cytoplasm] + potassium [periplasm]. potassium proton antiporter irreversible, periplasmatic, no gene assigned.
- potassium [extracellular] ⇌ potassium [periplasm]. potassium diffusion extracellular to periplasm, no gene assigned.
- H+ [periplasm] + potassium [periplasm] + Zinc [cytoplasm] ⇌ H+ [cytoplasm] + potassium [cytoplasm] + Zinc [periplasm]. ZN2t4, periplasmatic, no gene assigned.
- Zinc [extracellular] ⇌ Zinc [periplasm]. Zinc diffusion extracellular to periplasm, no gene assigned.
- Cellulose, chain length 500 glc_D assumed, DOI: 10.1002/anie.200460587 [extracellular] ⇌ Cellulose, chain length 500 glc_D assumed, DOI: 10.1002/anie.200460587 [periplasm]. Cellulose, chain length 500 glc_D assumed, DOI: 10.1002/anie.200460587 diffusion extracellular to periplasm, no gene assigned.
- L-cysteinylglycine [extracellular] ⇌ L-cysteinylglycine [periplasm]. L-cysteinylglycine diffusion extracellular to periplasm, no gene assigned.
- ATP [cytoplasm] + L-cysteinylglycine [periplasm] + H2O [cytoplasm] → ADP [cytoplasm] + L-cysteinylglycine [cytoplasm] + H+ [cytoplasm] + phosphate [cytoplasm]. L-cysteinylglycine transport via ABC system, periplasmatic, no gene assigned.
- Chloride [extracellular] ⇌ Chloride [periplasm]. Chloride diffusion extracellular to periplasm, no gene assigned.
- Chloride [periplasm] ⇌ Chloride [cytoplasm]. Major Facilitator(MFS) TCDB:2.A.1.14.6, periplasmatic, no gene assigned.
- CO2 [extracellular] ⇌ CO2 [periplasm]. carbon dioxide diffusion extracellular to periplasm, no gene assigned.
- CO2 [periplasm] ⇌ CO2 [cytoplasm]. CO2 Transporter via Diffusion, periplasmatic, no gene assigned.
- Co2+ [extracellular] ⇌ Co2+ [periplasm]. Co2+ diffusion extracellular to periplasm, no gene assigned.
- Co2+ [cytoplasm] ⇌ Co2+ [periplasm]. cobalt transport in/out via permease (no H+), periplasmatic, no gene assigned.
- Cu2+ [extracellular] ⇌ Cu2+ [periplasm]. Cu2+ diffusion extracellular to periplasm, no gene assigned.
- ATP [cytoplasm] + Cu2+ [periplasm] + H2O [cytoplasm] → ADP [cytoplasm] + Cu2+ [cytoplasm] + H+ [cytoplasm] + phosphate [cytoplasm]. Copper transport via ABC system, periplasmatic, no gene assigned.
- ATP [cytoplasm] + Cu2+ [cytoplasm] + H2O [cytoplasm] → ADP [cytoplasm] + Cu2+ [periplasm] + H+ [cytoplasm] + phosphate [cytoplasm]. Copper export via ATPase, periplasmatic, no gene assigned.
- 2,3-dihydroxicinnamic acid [extracellular] ⇌ 2,3-dihydroxicinnamic acid [periplasm]. 2,3-dihydroxicinnamic acid diffusion extracellular to periplasm, no gene assigned.
- 2,3-dihydroxicinnamic acid [periplasm] + H+ [periplasm] ⇌ 2,3-dihydroxicinnamic acid [cytoplasm] + H+ [cytoplasm]. 2,3-dihydroxicinnamic acid transport in via proton symport reversible, periplasmatic, no gene assigned.
- 3-(2,3-Dihydroxyphenyl)propanoate [extracellular] ⇌ 3-(2,3-Dihydroxyphenyl)propanoate [periplasm]. 3-(2,3-Dihydroxyphenyl)propanoate diffusion extracellular to periplasm, no gene assigned.
- 3-(2,3-Dihydroxyphenyl)propanoate [periplasm] + H+ [periplasm] ⇌ 3-(2,3-Dihydroxyphenyl)propanoate [cytoplasm] + H+ [cytoplasm]. 3-(2,3-Dihydroxyphenyl)propanoate transport in via proton symport reversible, periplasmatic, no gene assigned.
- Dopamine [cytoplasm] + H+ [cytoplasm] → Dopamine [periplasm] + H+ [periplasm]. Dopamine transport out via proton symport, periplasmatic, no gene assigned.
- Dopamine [extracellular] ⇌ Dopamine [periplasm]. Dopamine diffusion extracellular to periplasm, no gene assigned.
- ethanesulfonate [extracellular] ⇌ ethanesulfonate [periplasm]. ethanesulfonate diffusion extracellular to periplasm, no gene assigned.
- ATP [cytoplasm] + ethanesulfonate [periplasm] + H2O [cytoplasm] → ADP [cytoplasm] + ethanesulfonate [cytoplasm] + H+ [cytoplasm] + phosphate [cytoplasm]. ethanesulfonate transport via ABC system, periplasmatic, no gene assigned.
- Ethanol [extracellular] ⇌ Ethanol [periplasm]. ethanol diffusion extracellular to periplasm, no gene assigned.
- Ethanol [periplasm] + H+ [periplasm] ⇌ Ethanol [cytoplasm] + H+ [cytoplasm]. ethanol reversible transport via proton symport, periplasmatic, no gene assigned.
- Fe2+ [extracellular] ⇌ Fe2+ [periplasm]. Fe2+ diffusion extracellular to periplasm, no gene assigned.
- ATP [cytoplasm] + Fe2+ [periplasm] + H2O [cytoplasm] → ADP [cytoplasm] + Fe2+ [cytoplasm] + H+ [cytoplasm] + phosphate [cytoplasm]. iron (II) transport via ABC system, periplasmatic, no gene assigned.
- Fe3+ [extracellular] ⇌ Fe3+ [periplasm]. Fe3+ diffusion extracellular to periplasm, no gene assigned.
- ATP [cytoplasm] + Fe3+ [periplasm] + H2O [cytoplasm] → ADP [cytoplasm] + Fe3+ [cytoplasm] + H+ [cytoplasm] + phosphate [cytoplasm]. iron (III) transport via ABC system, periplasmatic (EC 3.6.3.30), no gene assigned.
- D-Fructose [extracellular] ⇌ D-Fructose [periplasm]. D-Fructose diffusion extracellular to periplasm, no gene assigned.
- D-Fructose [periplasm] + Phosphoenolpyruvate [cytoplasm] → D-Fructose 1-phosphate [cytoplasm] + Pyruvate [cytoplasm]. D-fructose transport via PEP:Pyr PTS, periplasmatic, no gene assigned.
- Fumarate [extracellular] ⇌ Fumarate [periplasm]. Fumarate diffusion extracellular to periplasm, no gene assigned.
- Fumarate [periplasm] + 2 H+ [periplasm] → Fumarate [cytoplasm] + 2 H+ [cytoplasm]. Fumarate transport via proton symport (2 H), periplasmatic, no gene assigned.
- Fumarate [periplasm] + H+ [periplasm] ⇌ Fumarate [cytoplasm] + H+ [cytoplasm]. fumarate reversible transport via symport, periplasmatic, no gene assigned.
- galactitol [extracellular] ⇌ galactitol [periplasm]. galactitol diffusion extracellular to periplasm, no gene assigned.
- galactitol [periplasm] + Phosphoenolpyruvate [cytoplasm] → Galactitol 1-phosphate [cytoplasm] + Pyruvate [cytoplasm]. Galactitol transport via PEP:Pyr PTS, periplasmatic, no gene assigned.
- D-Glucosamine [extracellular] ⇌ D-Glucosamine [periplasm]. D-Glucosamine diffusion extracellular to periplasm, no gene assigned.
- D-Glucosamine [periplasm] + Phosphoenolpyruvate [cytoplasm] → D-Glucosamine 6-phosphate [cytoplasm] + Pyruvate [cytoplasm]. D-glucosamine transport via PEP:Pyr PTS, periplasmatic, no gene assigned.
- glycolaldehyde [extracellular] ⇌ glycolaldehyde [periplasm]. glycolaldehyde diffusion extracellular to periplasm, no gene assigned.
- glycolaldehyde [periplasm] ⇌ glycolaldehyde [cytoplasm]. Glycoaldehydye reversible transport, periplasmatic, no gene assigned.
- D-glucose [extracellular] ⇌ D-glucose [periplasm]. D-glucose diffusion extracellular to periplasm, no gene assigned.
- ATP [cytoplasm] + D-glucose [periplasm] + H2O [cytoplasm] → ADP [cytoplasm] + D-glucose [cytoplasm] + H+ [cytoplasm] + phosphate [cytoplasm]. D-glucose transport via ABC system, periplasmatic (EC 3.6.3.17), no gene assigned.
- D-glucose [periplasm] + Phosphoenolpyruvate [cytoplasm] → D-Glucose 6-phosphate [cytoplasm] + Pyruvate [cytoplasm]. D-glucose transport via PEP:Pyr PTS, periplasmatic, no gene assigned.
- L-glutamate [extracellular] ⇌ L-glutamate [periplasm]. L-glutamate diffusion extracellular to periplasm, no gene assigned.
- L-glutamate [periplasm] + H+ [periplasm] ⇌ L-glutamate [cytoplasm] + H+ [cytoplasm]. L-glutamate transport via proton symport, reversible, periplasmatic, no gene assigned.
- L-glutamate [periplasm] + Sodium [periplasm] ⇌ L-glutamate [cytoplasm] + Sodium [cytoplasm]. Na+/glutamate symport (reversible), periplasmatic, no gene assigned.
- Glycyl-L-asparagine [extracellular] ⇌ Glycyl-L-asparagine [periplasm]. Glycyl-L-asparagine diffusion extracellular to periplasm, no gene assigned.
- ATP [cytoplasm] + Glycyl-L-asparagine [periplasm] + H2O [cytoplasm] → ADP [cytoplasm] + Glycyl-L-asparagine [cytoplasm] + H+ [cytoplasm] + phosphate [cytoplasm]. Glycyl-L-asparagine transport via ABC system, periplasmatic, no gene assigned.
- Glycyl-L-aspartate [extracellular] ⇌ Glycyl-L-aspartate [periplasm]. Glycyl-L-aspartate diffusion extracellular to periplasm, no gene assigned.
- ATP [cytoplasm] + Glycyl-L-aspartate [periplasm] + H2O [cytoplasm] → ADP [cytoplasm] + Glycyl-L-aspartate [cytoplasm] + H+ [cytoplasm] + phosphate [cytoplasm]. Glycyl-L-aspartate transport via ABC system, periplasmatic, no gene assigned.
- Gly-Cys [extracellular] ⇌ Gly-Cys [periplasm]. Gly-Cys diffusion extracellular to periplasm, no gene assigned.
- ATP [cytoplasm] + Gly-Cys [periplasm] + H2O [cytoplasm] → ADP [cytoplasm] + Gly-Cys [cytoplasm] + H+ [cytoplasm] + phosphate [cytoplasm]. Gly-Cys ABC transporter, periplasmatic, no gene assigned.
- Glycerol [extracellular] ⇌ Glycerol [periplasm]. Glycerol diffusion extracellular to periplasm, no gene assigned.
- Glycerol [cytoplasm] ⇌ Glycerol [periplasm]. Glycerol Transport via Channel, periplasmatic, no gene assigned.
- Glycyl-L-glutamine [extracellular] ⇌ Glycyl-L-glutamine [periplasm]. Glycyl-L-glutamine diffusion extracellular to periplasm, no gene assigned.
- ATP [cytoplasm] + Glycyl-L-glutamine [periplasm] + H2O [cytoplasm] → ADP [cytoplasm] + Glycyl-L-glutamine [cytoplasm] + H+ [cytoplasm] + phosphate [cytoplasm]. Glycyl-L-glutamine transport via ABC system, periplasmatic, no gene assigned.
- Glycyl-L-glutamate [extracellular] ⇌ Glycyl-L-glutamate [periplasm]. Glycyl-L-glutamate diffusion extracellular to periplasm, no gene assigned.
- ATP [cytoplasm] + Glycyl-L-glutamate [periplasm] + H2O [cytoplasm] → ADP [cytoplasm] + Glycyl-L-glutamate [cytoplasm] + H+ [cytoplasm] + phosphate [cytoplasm]. Glycyl-L-glutamate transport via ABC system, periplasmatic, no gene assigned.
- Glycylleucine [extracellular] ⇌ Glycylleucine [periplasm]. Glycylleucine diffusion extracellular to periplasm, no gene assigned.